UDP-alpha-D-glucuronate biosynthesis in Pseudohaliea rubra DSM 19751

Class: Nucleotide-sugar biosynthesis. Proteins placed by automatic annotation (unreviewed entries).

Sub-pathway: UDP-alpha-D-glucuronate from UDP-alpha-D-glucose
Step 1 of 1: UDP-glucose 6-dehydrogenase (EC 1.1.1.22). Genes: HRUBRA_01751 (A0A095VQM3)
  UDP-alpha-D-glucose + 2 NAD(+) + H2O = UDP-alpha-D-glucuronate + 2 NADH + 3 H(+) [RHEA:23596]
